# Protein translocation > mitochondrion > inner mitochondrion membrane TIM22 insertion system > component Tim13

Organism: Solanum tuberosum
Source: MapMan bin assignment (PLAZA 5.0)

Genes assigned to this bin (1):
- LOC102581379 (mitochondrial import inner membrane translocase subunit Tim13)

Identifier: 23.2.4.5
Parent bin: Protein translocation > mitochondrion > inner mitochondrion membrane TIM22 insertion system
